Organism: Aeromicrobium flavum. Proteins placed by automatic annotation (unreviewed entries).

Sub-pathway: carbamoyl phosphate from L-arginine
Step 1 of 2: arginine deiminase (EC 3.5.3.6). Genes: arcA (AFL01nite_17710, A0A512HVG9)
  L-arginine + H2O = L-citrulline + NH4(+) [RHEA:19597]

Pathway: L-arginine degradation via ADI pathway (amino-acid degradation) in Aeromicrobium flavum.
